Organism: Dioscorea dumetorum
Source: MapMan bin assignment (PLAZA 5.0)

Genes assigned to this bin (1):
- DDU613G0242

MapMan bin: RNA biosynthesis > transcriptional regulation > transcription factor (ELF3)
Identifier: 15.5.27
Parent bin: RNA biosynthesis > transcriptional regulation
